External stimuli response > salinity > SOS (Salt Overly Sensitive) signalling pathway > sodium:proton antiporter (SOS1)
Magnolia biondii, MapMan bin assignment (PLAZA 5.0)

Identifier: 26.6.1.2
Parent bin: External stimuli response > salinity > SOS (Salt Overly Sensitive) signalling pathway

Genes assigned to this bin (2):
- MBI13_g17879_MAGBIO
- MBI13_g26466_MAGBIO
